MapMan bin: Cellular respiration > oxidative phosphorylation > NADH dehydrogenase complex > assembly > assembly factor (CIAF1)
Species: Sorghum bicolor
Database: MapMan bin assignment (PLAZA 5.0)
Identifier: 2.4.1.5.1
Parent bin: Cellular respiration > oxidative phosphorylation > NADH dehydrogenase complex > assembly

Genes assigned to this bin (1):
- LOC8085662 (uncharacterized LOC8085662)
